Heme A biosynthesis in Brevibacillus invocatus

Class: Porphyrin-containing compound metabolism. Proteins placed by automatic annotation (unreviewed entries).

Sub-pathway: heme A from heme O
Step 1 of 1: heme a synthase (EC 1.17.99.9). Genes: ctaA (EDM52_15705, A0A3M8C6V2)
  Fe(II)-heme o + 2 A + H2O = Fe(II)-heme a + 2 AH2 [RHEA:63388]
